Pseudomonas sp. Z5-35
=====================

Carbohydrate-active enzymes of this genome, by CAZy family (locus or protein name [GenBank protein]).
Taxonomy ID: 2817415
Lineage: cellular organisms; Bacteria; Pseudomonadati; Pseudomonadota; Gammaproteobacteria; Pseudomonadales; Pseudomonadaceae; Pseudomonas; unclassified Pseudomonas
Glycoside Hydrolases (GH) in 29 proteins; GlycosylTransferases (GT) in 39 proteins; Polysaccharide Lyases (PL) in 4 proteins; Carbohydrate Esterases (CE) in 4 proteins; Carbohydrate-Binding Modules (CBM) in 8 proteins

GH1 (1): J3P95_10465 [XXD82333.1]
GH3 (2): J3P95_16210 (NagZ) [XXD82390.1]; J3P95_18845 (BglX) [XXD78730.1]
GH13 (7): J3P95_11570 (TreS) [XXD82021.1]; J3P95_12575 [XXD82212.1]; J3P95_11870 [XXD82078.1]; J3P95_15460 (TreS) [XXD78104.1]; J3P95_20395 (TreC) [XXD79025.1]; J3P95_12580 [XXD82213.1]; J3P95_15465 [XXD78105.1]
GH15 (1): J3P95_08980 [XXD81562.1]
GH19 (1): J3P95_19675 [XXD78886.1]
GH23 (4): J3P95_17065 [XXD78407.1]; J3P95_16275 [XXD78259.1]; J3P95_05845 (MltF) [XXD80995.1]; J3P95_01590 [XXD80214.1]
GH23+CBM50+CBM50 (1): J3P95_14280 [XXD77882.1]
GH37 (1): J3P95_11820 (TreA) [XXD82068.1]
GH73 (1): J3P95_17825 (FlgJ) [XXD82410.1]
GH77 (1): J3P95_11875 (MalQ) [XXD82079.1]
GH102 (1): J3P95_02200 [XXD80330.1]
GH103 (2): J3P95_22000 [XXD79322.1]; J3P95_03820 (MltB) [XXD80633.1]
GH186 (2): J3P95_20250 [XXD78997.1]; J3P95_23300 [XXD79566.1]
GT1 (1): J3P95_11065 [XXD81938.1]
GT2 (8): J3P95_09550 [XXD81664.1]; J3P95_22985 [XXD79505.1]; J3P95_24445 (PgaC) [XXD79784.1]; J3P95_17770 [XXD78535.1]; J3P95_23295 (MdoH) [XXD79565.1]; J3P95_05675 (Alg8) [XXD82294.1]; J3P95_09545 [XXD81663.1]; J3P95_17175 [XXD78426.1]
GT2+GT2 (1): J3P95_17810 [XXD78543.1]
GT4 (9): J3P95_10455 [XXD81836.1]; J3P95_22775 [XXD79465.1]; J3P95_17250 [XXD78439.1]; J3P95_17230 [XXD78435.1]; J3P95_22760 [XXD79462.1]; J3P95_09560 [XXD81666.1]; J3P95_06250 [XXD81071.1]; J3P95_04975 [XXD80840.1]; J3P95_22800 [XXD79470.1]
GT5 (1): J3P95_11885 (GlgA) [XXD82081.1]
GT9 (2): J3P95_22810 (WaaF) [XXD79472.1]; J3P95_22805 (WaaC) [XXD79471.1]
GT19 (1): J3P95_19870 (LpxB) [XXD78922.1]
GT28 (1): J3P95_05515 (MurG) [XXD80937.1]
GT30 (1): J3P95_22705 (WaaA) [XXD79452.1]
GT35 (1): J3P95_23440 [XXD79593.1]
GT44 (1): J3P95_22110 [XXD79344.1]
GT51 (3): J3P95_23145 [XXD79535.1]; J3P95_21205 (MrcB) [XXD79173.1]; J3P95_01905 (MtgA) [XXD80272.1]
GT73 (1): J3P95_19680 [XXD78887.1]
GT104 (1): J3P95_16975 (EarP) [XXD78390.1]
GT119 (2): J3P95_03815 (RodA) [XXD82270.1]; J3P95_05510 (FtsW) [XXD82289.1]
GT121 (1): J3P95_22750 [XXD79461.1]
GT122 (1): J3P95_17255 [XXD78440.1]
GTnc (3): J3P95_17755 (PseG) [XXD78533.1]; J3P95_22765 [XXD79463.1]; J3P95_13260 [XXD77699.1]
PL5 (1): J3P95_05645 [XXD80959.1]
PL7 (3): J3P95_10400 [XXD81827.1]; J3P95_02275 [XXD80345.1]; J3P95_02270 [XXD80344.1]
CE4 (1): J3P95_18145 (PuuE) [XXD78601.1]
CE4+GH153 (1): J3P95_24450 (PgaB) [XXD79785.1]
CE9 (1): J3P95_05875 (NagA) [XXD81001.1]
CE11 (1): J3P95_05545 [XXD80943.1]
CBM48+GH13 (3): J3P95_11860 (GlgX) [XXD82076.1]; J3P95_11880 (TreZ) [XXD82080.1]; J3P95_15455 (GlgB) [XXD78103.1]
CBM50 (4): J3P95_19785 [XXD78906.1]; J3P95_22555 [XXD82445.1]; J3P95_23830 (LysM) [XXD79667.1]; J3P95_00375 [XXD79984.1]